KBase model GCF_000020785.1: Cofactor and Prosthetic Group Biosynthesis
Organism: Hydrogenobaculum sp. Y04AAS1
4 reactions and 5 genes.
The model file names no subsystems; reactions are grouped by the subsystem or pathway that their identifiers have in BiGG, VMH, KEGG or MetaCyc, so a group may be only a fragment of its pathway.

reaction | equation | compartment | EC | gene rule | PMID
Biotin synthase | S-Adenosyl-L-methionine + S + Dethiobiotin → L-Methionine + H+ + BIOT + 5'-Deoxyadenosine | cytosol | 2.8.1.6 | HY04AAS1_RS05040 | -
2C-methyl-D-erythritol 2,4 cyclodiphosphate dehydratase | NADH + H+ + 2-C-methyl-D-erythritol2-4-cyclodiphosphate → H2O + NAD + 1-Hydroxy-2-methyl-2-butenyl 4-diphosphate | cytosol | - | HY04AAS1_RS06195 | -
thiazole phosphate synthesis | ATP + L-Tyrosine + L-Cysteine + 1-deoxy-D-xylulose5-phosphate → H2O + CO2 + PPi + AMP + L-Alanine + 2 H+ + 4-Methyl-5--2-phosphoethyl-thiazole + 4-Hydroxy-benzylalcohol | cytosol | - | HY04AAS1_RS06785 and HY04AAS1_RS06965 and HY04AAS1_RS05780 | -
S-adenosylmethione:2-demethylmenaquinone methyltransferase | S-Adenosyl-L-methionine + 2-Demethylmenaquinone 8 → S-Adenosyl-homocysteine + H+ + Menaquinone 8 | cytosol | - | - | -

Genes: HY04AAS1_RS05040, HY04AAS1_RS06195, HY04AAS1_RS06785, HY04AAS1_RS06965, HY04AAS1_RS05780